# Two-component system - Xenorhabdus hominickii
KEGG pathway xho02020
Organism: Xenorhabdus hominickii (Prokaryotes > Bacteria > Enterobacteria > Xenorhabdus)
The steps and any description are KEGG's general ones. This genome's genes are matched to them by orthology.
Class: Environmental Information Processing > Signal transduction

Two-component signal transduction systems enable bacteria to sense, respond, and adapt to changes in their environment or in their intracellular state. Each two-component system consists of a sensor protein-histidine kinase (HK) and a response regulator (RR). In the prototypical two-component pathway, the sensor HK phosphorylates its own conserved His residue in response to a signal(s) in the environment. Subsequently, the phosphoryl group of HK is transferred onto a specific Asp residue on the RR. The activated RR can then effect changes in cellular physiology, often by regulating gene expression. Two-component pathways thus often enable cells to sense and respond to stimuli by inducing changes in transcription.

## Interactions and regulation (reference wiring, genes placed by orthology)
Orthophosphate is linked to phoR (relation type not given).
phoR activates A9255_11720 [phoB] by phosphorylation.
Nitrate/Nitrite is linked to A9255_03545 [narX] (relation type not given).
Magnesium cation is linked to A9255_07555 [phoQ] (relation type not given).
A9255_07555 [phoQ] activates A9255_07550 [phoP] by phosphorylation.
A9255_07550 [phoP] induces expression of A9255_13210 [pagC].
Polymyxin B is linked to A9255_07555 [phoQ] (relation type not given).
Potassium cation is linked to A9255_15920 [envZ] (relation type not given).
A9255_15920 [envZ] activates A9255_15915 [ompR] by phosphorylation.
A9255_15915 [ompR] induces expression of A9255_08730 [ompF]/A9255_11790 [ompF].
D-Glucose 6-phosphate is linked to A9255_19415 [uhpC]/A9255_07105 [uhpC] (relation type not given).
A9255_19415 [uhpC]/A9255_07105 [uhpC] activates A9255_07115 [uhpB].
A9255_07115 [uhpB] activates A9255_07120 [uhpA] by phosphorylation.
A9255_07120 [uhpA] induces expression of A9255_07125 [uhpT].
L-Fucose is linked to A9255_19420 [fusK] (relation type not given).
A9255_19420 [fusK] activates A9255_19425 [fusR] by phosphorylation.
A9255_14850 [cpxA] activates A9255_14845 [cpxR] by phosphorylation.
D-Glucose is linked to the complex of A9255_08370 [rcsC] + A9255_18390 [rcsF] (relation type not given).
The complex of A9255_08370 [rcsC] + A9255_18390 [rcsF] activates A9255_08380 [rcsD] by phosphorylation.
A9255_08380 [rcsD] activates A9255_08375 [rcsB] by phosphorylation.
A9255_10260 [csrA] induces expression of A9255_19575 [barA].
A9255_19575 [barA] activates A9255_02645 [uvrY] by phosphorylation.
Potassium cation activates A9255_09655 [kdpD].
A9255_09655 [kdpD] activates A9255_09660 [kdpE] by phosphorylation.
A9255_09660 [kdpE] induces expression of A9255_09640 [kdpA], A9255_09645 [kdpB], A9255_09650 [kdpC] and A9255_09635 [kdpF].
Ubiquinone/Menaquinone/2-Demethylmenaquinone inhibits A9255_17375 [arcB].
A9255_17375 [arcB] activates A9255_11900 [arcA] by phosphorylation.
A9255_01485 [tctE] activates A9255_01480 [tctD] by phosphorylation.
A9255_01480 [tctD] induces expression of A9255_01465 [tctA], A9255_01470 [tctB] and A9255_01475 [tctC].
A9255_18255 [glnD] activates A9255_00865 [glnB].
A9255_00865 [glnB] activates A9255_16005 [glnL].
A9255_16005 [glnL] activates A9255_16000 [glnG] by phosphorylation.
A9255_16000 [glnG] induces expression of A9255_16010 [glnA].
Nitrogen is linked to A9255_16005 [glnL] (relation type not given).
A9255_00845 [glrK] activates the complex of A9255_00855 [glrR] + A9255_17250 [rpoN] by phosphorylation.
The complex of A9255_02015 [cheA] + A9255_02025 [tsr]/A9255_02030 [tap] + A9255_02020 [cheW] activates A9255_02045 [cheY] and A9255_02040 [cheB] by phosphorylation.
A9255_02040 [cheB] inhibits A9255_02025 [tsr]/A9255_02030 [tap] by demethylation.
A9255_02035 [cheR] activates A9255_02025 [tsr]/A9255_02030 [tap] by methylation.
A9255_02100 [flgM] inhibits A9255_02355 [fliA].

## Genes
phoR (A9255_11715): two-component system sensor histidine kinase PhoR [K07636; EC 2.7.13.3]
A9255_11720: phosphate regulon transcriptional regulatory protein PhoB [K07657]
A9255_15925: phosphate ABC transporter substrate-binding protein PstS [K02040]
A9255_07555: sensor protein PhoQ [K07637; EC 2.7.13.3]
A9255_07550: DNA-binding response regulator [K07660]
A9255_13210: virulence protein [K07804]
A9255_15920: EnvZ [K07638; EC 2.7.13.3]
A9255_15915: two-component system response regulator OmpR [K07659]
A9255_08730: porin [K09476]
A9255_11790: porin [K09476]
A9255_14850: two-component system sensor histidine kinase CpxA [K07640; EC 2.7.13.3]
A9255_14845: DNA-binding response regulator [K07662]
A9255_02845: multidrug transporter subunit MdtA [K07799]
A9255_02840: multidrug transporter subunit MdtB [K07788]
A9255_02835: multidrug transporter subunit MdtC [K07789]
A9255_06885: UDP-4-amino-4-deoxy-L-arabinose--oxoglutarate aminotransferase [K07806; EC 2.6.1.87]
A9255_01995: flagellar transcriptional activator FlhD [K02403]
A9255_02000: transcriptional regulator FlhC [K02402]
A9255_02350: flagellin [K02406]
A9255_02355: RNA polymerase sigma factor FliA [K02405]
A9255_02005: flagellar motor stator protein MotA [K02556]
A9255_09655: two-component system sensor histidine kinase KdbD [K07646; EC 2.7.13.3]
A9255_09660: two-component system response regulator KdpE [K07667]
A9255_09640: potassium-transporting ATPase subunit KdpA [K01546]
A9255_09645: K+-transporting ATPase subunit B [K01547; EC 7.2.2.6]
A9255_09650: K+-transporting ATPase subunit C [K01548]
A9255_09635: K+-transporting ATPase subunit F [K01545]
A9255_17375: aerobic respiration two-component sensor histidine kinase ArcB [K07648; EC 2.7.13.3]
A9255_11900: two-component system response regulator ArcA [K07773]
A9255_01485: histidine kinase [K07649; EC 2.7.13.3]
A9255_01480: DNA-binding response regulator [K07774]
A9255_01465: tripartite tricarboxylate transporter TctA [K07793]
A9255_01470: hypothetical protein [K07794]
A9255_01475: tricarboxylic transporter [K07795]
dnaA (A9255_15195): chromosomal replication initiation protein DnaA [K02313]
A9255_09140: NAD-dependent malic enzyme [K00027; EC 1.1.1.38]
A9255_03545: hypothetical protein [K07673; EC 2.7.13.3]
A9255_03410: DNA-binding response regulator [K07685]
A9255_16925: fumarate reductase (quinol) flavoprotein subunit [K00244; EC 1.3.5.1]
A9255_16920: fumarate reductase [K00245; EC 1.3.5.1]
A9255_16915: fumarate reductase subunit C [K00246]
A9255_16910: fumarate reductase [K00247]
A9255_19415: regulatory protein UhpC [K07783]
A9255_07105: regulatory protein UhpC [K07783]
A9255_07115: two-component system sensor histidine kinase UhpB [K07675; EC 2.7.13.3]
A9255_07120: DNA-binding response regulator [K07686]
A9255_07125: hexose phosphate transporter [K07784]
A9255_19420: MASE1 sensor histidine kinase [K20263; EC 2.7.13.3]
A9255_19425: DNA-binding response regulator [K20264]
A9255_18390: hypothetical protein [K06080]
A9255_08370: two-component system sensor histidine kinase/response regulator [K07677; EC 2.7.13.3]
A9255_08380: phosphotransferase RcsD [K07676; EC 2.7.13.3]
A9255_08375: DNA-binding response regulator [K07687]
A9255_19575: two-component sensor histidine kinase BarA [K07678; EC 2.7.13.3]
A9255_02645: two-component system response regulator UvrY [K07689]
A9255_10260: carbon storage regulator [K03563]
A9255_04630: fimbrial assembly protein [K07346]
A9255_04625: fimbrial assembly protein [K07347]
A9255_08435: fimbrial assembly protein [K07347]
A9255_02210: usher protein [K07347]
A9255_18255: [protein-PII] uridylyltransferase [K00990; EC 2.7.7.59]
A9255_00865: transcriptional regulator [K04751]
A9255_16005: two-component system sensor histidine kinase NtrB [K07708; EC 2.7.13.3]
A9255_16000: nitrogen regulation protein NR(I) [K07712]
A9255_16010: type I glutamate--ammonia ligase [K01915; EC 6.3.1.2]
A9255_03845: C4-dicarboxylate transporter DctA [K11103]
A9255_17250: RNA polymerase factor sigma-54 [K03092]
A9255_00845: two-component sensor histidine kinase [K07711; EC 2.7.13.3]
A9255_00855: two-component system response regulator GlrR [K07715]
A9255_02035: chemotaxis protein-glutamate O-methyltransferase [K00575; EC 2.1.1.80]
A9255_02025: methyl-accepting chemotaxis protein II [K05874]
A9255_02030: methyl-accepting protein IV [K05877]
A9255_02020: chemotaxis protein CheW [K03408]
A9255_02015: chemotaxis protein CheA [K03407; EC 2.7.13.3]
A9255_02045: two-component system response regulator [K03413]
A9255_02040: chemotaxis response regulator protein-glutamate methylesterase [K03412; EC 3.1.1.61, 3.5.1.44]
artP (A9255_09920): arginine transporter ATP-binding subunit [K10004; EC 7.4.2.1]
A9255_09915: amino acid ABC transporter permease [K10002]
A9255_09910: amino acid ABC transporter permease [K10003]
A9255_09905: glutamate/aspartate ABC transporter substrate-binding protein [K10001]
A9255_16535: transcriptional regulator Crp [K10914]
A9255_10530: glutaminase [K01425; EC 3.5.1.2]
A9255_09550: cytochrome d terminal oxidase subunit 1 [K00425; EC 7.1.1.7]
A9255_03560: cytochrome D ubiquinol oxidase subunit I [K00425; EC 7.1.1.7]
A9255_09545: cytochrome d ubiquinol oxidase subunit II [K00426; EC 7.1.1.7]
A9255_03555: cytochrome d ubiquinol oxidase subunit II [K00426; EC 7.1.1.7]
A9255_09540: cyd operon protein YbgT [K00424; EC 7.1.1.7]
A9255_09730: peptidase C39 [K12530]
A9255_09735: hemolysin D [K12532]
A9255_09740: peptidase C39 [K12531]
A9255_17910: outer membrane channel protein TolC [K12340]
A9255_03925: hypothetical protein [K19615]
A9255_14220: UDP-N-acetylglucosamine 2-epimerase [K01791; EC 5.1.3.14]
wecC (A9255_14215): UDP-N-acetyl-D-mannosamine dehydrogenase [K02472; EC 1.1.1.336]
A9255_02100: flagellar biosynthesis anti-sigma factor FlgM [K02398]
